MapMan bin: Photosynthesis > CAM/C4 photosynthesis > phosphoenolpyruvate (PEP) carboxylase activity
Species: Tarenaya hassleriana
Database: MapMan bin assignment (PLAZA 5.0)
Identifier: 1.4.1
Parent bin: Photosynthesis > CAM/C4 photosynthesis
Child terms with annotated genes: Photosynthesis > CAM/C4 photosynthesis > phosphoenolpyruvate (PEP) carboxylase activity > PEP carboxylase (6); Photosynthesis > CAM/C4 photosynthesis > phosphoenolpyruvate (PEP) carboxylase activity > PEP carboxylase regulatory kinase (PPCK) (4)

Photosynthesis > CAM/C4 photosynthesis > phosphoenolpyruvate (PEP) carboxylase activity > PEP carboxylase (6):
THA.LOC104815570 THA.LOC104822563 THA.LOC104808410 THA.LOC104802255 THA.LOC104804737 THA.LOC104823477

Photosynthesis > CAM/C4 photosynthesis > phosphoenolpyruvate (PEP) carboxylase activity > PEP carboxylase regulatory kinase (PPCK) (4):
THA.LOC104799247 THA.LOC104821293 THA.LOC104823764 THA.LOC104823765
